Coenzyme A biosynthesis in Tsukamurella asaccharolytica

Class: Cofactor biosynthesis. Proteins placed by automatic annotation (unreviewed entries).

Sub-pathway: CoA from (R)-pantothenate
Step 1 of 5: pantothenate kinase (EC 2.7.1.33). Genes: coaA (FK529_13620, A0A5C5RA69), coaX (FK529_04150, A0A5C5RCH5)
  (R)-pantothenate + ATP = (R)-4'-phosphopantothenate + ADP + H(+) [RHEA:16373]
Step 3 of 5: phosphopantothenoylcysteine decarboxylase (EC 4.1.1.36); phosphopantothenate--cysteine ligase (CTP) (EC 6.3.2.5). Genes: coaBC (FK529_17725, A0A5C5R561)
  N-[(R)-4-phosphopantothenoyl]-L-cysteine + H(+) = (R)-4'-phosphopantetheine + CO2 [RHEA:16793]
  (R)-4'-phosphopantothenate + L-cysteine + CTP = N-[(R)-4-phosphopantothenoyl]-L-cysteine + CMP + diphosphate + H(+) [RHEA:19397]
Step 4 of 5: pantetheine-phosphate adenylyltransferase (EC 2.7.7.3). Genes: coaD (FK529_14030, A0A5C5R664)
  (R)-4'-phosphopantetheine + ATP + H(+) = 3'-dephospho-CoA + diphosphate [RHEA:19801]
Step 5 of 5: dephospho-CoA kinase (EC 2.7.1.24). Genes: coaE (FK529_15395, A0A5C5R769)
  3'-dephospho-CoA + ATP = ADP + CoA + H(+) [RHEA:18245]
